A KEGG organism pathway
Organism: Acetobacterium malicum subsp. dehalogenans (Prokaryotes > Bacteria > Clostridia > Acetobacterium)
The steps and any description are KEGG's general ones. This genome's genes are matched to them by orthology.
Only part of this genome's gene assignments is listed here.

Genes:
- eno (ACIUZZ_16940): enolase 1/2/3 [K01689; EC 4.2.1.11]
- rho (ACIUZZ_14095): transcription termination factor Rho [K03628]
- recQ (ACIUZZ_10145): ATP-dependent DNA helicase RecQ [K03654; EC 5.6.2.4]
- groL (ACIUZZ_07970): chaperonin GroEL [K04077; EC 5.6.1.7]
- rnr (ACIUZZ_08210): ribonuclease R [K12573; EC 3.1.13.1]
- rny (ACIUZZ_09380): ribonucrease Y [K18682; EC 3.1.-.-]

This pathway is RNA degradation - Acetobacterium malicum subsp. dehalogenans.
KEGG pathway amaj03018
Class: Genetic Information Processing > Folding, sorting and degradation
